One subsystem of AGORA2 Nevskia ramosa DSM 11499, a genome-scale metabolic model of Nevskia ramosa DSM 11499, version 2.01: 6 reactions and 7 genes.
Reactions are grouped by the subsystem they have in other AGORA2 strains.

1. N-acetylglutamate synthase, EC 2.3.1.1
   Acetyl-CoA + L-glutamate → N-acetyl-L-glutamate(2-) + CoA + H+  (cytoplasm)
   Genes: g.207204.CDS.1224 or g.207204.CDS.1710
   MetaNetX MNXR30582

2. N-acetyl-g-glutamyl-phosphate reductase, EC 1.2.1.38
   2-acetamido-5-oxopentanoate + NADP+ + phosphate ⇌ N-acetyl-L-gamma-glutamyl phosphate(3-) + H+ + NADPH  (cytoplasm)
   Genes: g.207204.CDS.2736
   MetaNetX MNXR571

3. L-Glutamate 5-Semialdehyde Dehydratase (Spontaneous)
   L-Glutamate 5-semialdehyde → 1-Pyrroline-5-carboxylate + H2O + H+  (cytoplasm)
   Rhea 28237; KEGG R03314; MetaNetX MNXR99897

4. ornithine carbamoyltransferase, EC 2.1.3.3
   Carbamoyl phosphate + Ornithine ⇌ L-citrulline + H+ + phosphate  (cytoplasm)
   Genes: g.207204.CDS.589
   MetaNetX MNXR51003

5. Ornithine Decarboxylase, EC 4.1.1.17
   H+ + Ornithine → CO2 + Putrescine  (cytoplasm)
   Genes: g.207204.CDS.2905
   Rhea 22967; KEGG R00670; MetaNetX MNXR102209

6. Spermidine Synthase, EC 2.5.1.16
   S-Adenosylmethioninamine + Putrescine → 5-Methylthioadenosine + H+ + Spermidine  (cytoplasm)
   Genes: g.207204.CDS.1106 or g.207204.CDS.1901
   KEGG R01920; MetaNetX MNXR95860

Subsystem: Urea cycle